MapMan bin: Solute transport > carrier-mediated transport > MFS superfamily > iron-regulated metal cation transporter (FPN)
Species: Daucus carota
Database: MapMan bin assignment (PLAZA 5.0)
Identifier: 24.2.2.13
Parent bin: Solute transport > carrier-mediated transport > MFS superfamily

Genes assigned to this bin (2):
- DCAR_005423
- DCAR_023991
